Organism: Chelativorans AA-79, genome GCF_029457495.1 (Alphaproteobacteria); 6 of 8 orthologous groups of one pathway present.

- PlsC, 1-acyl-sn-glycerol-3-phosphate acyltransferase (COG0204; EC 2.3.1.51): PVE73_RS00785 (WP_277365117.1, 213 aa), PVE73_RS03580 (WP_277365630.1, 268 aa), PVE73_RS25035 (WP_277364830.1, 262 aa)
- CdsA, CDP-diglyceride synthetase (COG0575; EC 2.7.7.41): PVE73_RS12870 (WP_277362638.1, 284 aa)
- Cls, Phosphatidylserine/phosphatidylglycerophosphate/cardiolipin synthase (COG1502; EC 2.7.8.8): PVE73_RS00430 (WP_277365053.1, 521 aa), PVE73_RS07195 (WP_277366288.1, 495 aa)
- Psd, Phosphatidylserine decarboxylase (COG0688; EC 4.1.1.65): PVE73_RS16200 (WP_277363232.1, 231 aa)
- PgsA, Phosphatidylglycerophosphate synthase (COG0558; EC 2.7.8.5): PVE73_RS00795 (WP_277365119.1, 214 aa), PVE73_RS15935 (WP_277363184.1, 185 aa), PVE73_RS16005 (WP_277363197.1, 197 aa), PVE73_RS21140 (WP_277364131.1, 195 aa)
- PgpB, Membrane-associated phospholipid phosphatase (COG0671; EC 3.1.3.27): PVE73_RS17850 (WP_277363536.1, 248 aa)
Not found in this genome: PlsB (COG2937), PgpA (COG1267)

Pathway or system: Phospholipid biosynthesis.
